MapMan bin: Phytohormone action > jasmonic acid > biosynthesis > allene oxidase synthase (AOS)
Species: Zostera marina
Database: MapMan bin assignment (PLAZA 5.0)
Identifier: 11.7.1.3
Parent bin: Phytohormone action > jasmonic acid > biosynthesis

Genes assigned to this bin (4):
- Zosma01g01290
- Zosma01g01300
- Zosma05g29010
- Zosma05g30830
